Protein lipoylation via exogenous pathway in Toxostoma redivivum

Class: Protein modification. Proteins placed by automatic annotation (unreviewed entries).

Sub-pathway: protein N(6)-(lipoyl)lysine from lipoate
Step 2 of 2: lipoyl amidotransferase (EC 2.3.1.200). Genes: Lipt1_0 (TOXRED_R12658, A0A7K5IS10), Lipt1_1 (TOXRED_R15664, A0A7K5ISR8)
  N(6)-[(R)-lipoyl]-L-lysyl-[glycine-cleavage complex H protein] + L-lysyl-[lipoyl-carrier protein] = L-lysyl-[glycine-cleavage complex H protein] + N(6)-[(R)-lipoyl]-L-lysyl-[lipoyl-carrier protein] [RHEA:16413]
  (R)-lipoyl-5'-AMP + L-lysyl-[lipoyl-carrier protein] = N(6)-[(R)-lipoyl]-L-lysyl-[lipoyl-carrier protein] + AMP + 2 H(+) [RHEA:20473]
